A KEGG organism pathway
Organism: Streptococcus parauberis (Prokaryotes > Bacteria > Bacilli > Streptococcus)
Derived from the reference map by orthology, which does not show that the pathway is active here.

Reactions
* UDP-N-acetyl-alpha-D-glucosamine => UDP-N-acetyl-3-(1-carboxyvinyl)-D-glucosamine. Phosphoenolpyruvate + UDP-N-acetyl-alpha-D-glucosamine <=> UDP-N-acetyl-3-(1-carboxyvinyl)-D-glucosamine + Orthophosphate (R00660, EC 2.5.1.7). Catalysed by UDP-N-acetylglucosamine 1-carboxyvinyltransferase: STP_0501, STP_1044.
* UDP-N-acetyl-3-(1-carboxyvinyl)-D-glucosamine => UDP-N-acetylmuramate. UDP-N-acetylmuramate + NAD+ <=> UDP-N-acetyl-3-(1-carboxyvinyl)-D-glucosamine + NADH + H+ (R03191, EC 1.3.1.98). Catalysed by UDP-N-acetylmuramate dehydrogenase: murB (STP_0633).
* UDP-N-acetylmuramate => UDP-N-acetylmuramoyl-L-alanine. ATP + UDP-N-acetylmuramate + L-Alanine <=> ADP + Orthophosphate + UDP-N-acetylmuramoyl-L-alanine (R03193, EC 6.3.2.8). Catalysed by UDP-N-acetylmuramate--alanine ligase: murC (STP_1373).
* UDP-N-acetylmuramoyl-L-alanine => UDP-N-acetylmuramoyl-L-alanyl-D-glutamate. ATP + UDP-N-acetylmuramoyl-L-alanine + D-Glutamate <=> ADP + Orthophosphate + UDP-N-acetylmuramoyl-L-alanyl-D-glutamate (R02783, EC 6.3.2.9). Catalysed by UDP-N-acetylmuramoylalanine--D-glutamate ligase: murD (STP_1129).
* UDP-N-acetylmuramoyl-L-alanyl-D-glutamate => UDP-N-acetylmuramoyl-L-alanyl-gamma-D-glutamyl-L-lysine. ATP + UDP-N-acetylmuramoyl-L-alanyl-D-glutamate + L-Lysine <=> ADP + Orthophosphate + UDP-N-acetylmuramoyl-L-alanyl-gamma-D-glutamyl-L-lysine (R02786, EC 6.3.2.7). Catalysed by UDP-N-acetylmuramoyl-L-alanyl-D-glutamate-L-lysine ligase: STP_1332.
* UDP-N-acetylmuramoyl-L-alanyl-gamma-D-glutamyl-L-lysine + D-Alanyl-D-alanine => UDPMurNAc(oyl-L-Ala-D-gamma-Glu-L-Lys-D-Ala-D-Ala). ATP + UDP-N-acetylmuramoyl-L-alanyl-gamma-D-glutamyl-L-lysine + D-Alanyl-D-alanine <=> ADP + Orthophosphate + UDPMurNAc(oyl-L-Ala-D-gamma-Glu-L-Lys-D-Ala-D-Ala) (R04573, EC 6.3.2.10). Catalysed by UDP-N-acetylmuramoyl-tripeptide--D-alanyl-D-alanine ligase: murF (STP_1089).
* UDPMurNAc(oyl-L-Ala-D-gamma-Glu-L-Lys-D-Ala-D-Ala) + di-trans,poly-cis-Undecaprenyl phosphate => MurAc(oyl-L-Ala-D-gamma-Glu-L-Lys-D-Ala-D-Ala)-diphospho-undecaprenol. UDPMurNAc(oyl-L-Ala-D-gamma-Glu-L-Lys-D-Ala-D-Ala) + di-trans,poly-cis-Undecaprenyl phosphate <=> UMP + MurAc(oyl-L-Ala-D-gamma-Glu-L-Lys-D-Ala-D-Ala)-diphospho-undecaprenol (R05629, EC 2.7.8.13). Catalysed by phospho-N-acetylmuramoyl-pentapeptide-transferase: mraY (STP_0275).
* MurAc(oyl-L-Ala-D-gamma-Glu-L-Lys-D-Ala-D-Ala)-diphospho-undecaprenol => Undecaprenyl-diphospho-N-acetylmuramoyl-(N-acetylglucosamine)-L-alanyl-gamma-D-glutamyl-L-lysyl-D-alanyl-D-alanine. MurAc(oyl-L-Ala-D-gamma-Glu-L-Lys-D-Ala-D-Ala)-diphospho-undecaprenol + UDP-N-acetyl-alpha-D-glucosamine <=> Undecaprenyl-diphospho-N-acetylmuramoyl-(N-acetylglucosamine)-L-alanyl-gamma-D-glutamyl-L-lysyl-D-alanyl-D-alanine + UDP (R05662, EC 2.4.1.227). Catalysed by UDP-N-acetylglucosamine--N-acetylmuramyl-(pentapeptide) pyrophosphoryl-undecaprenol N-acetylglucosamine transferase: STP_1128.
* Undecaprenyl-diphospho-N-acetylmuramoyl-(N-acetylglucosamine)-L-alanyl-gamma-D-glutamyl-L-lysyl-D-alanyl-D-alanine => Undecaprenyl-diphospho-N-acetylmuramoyl-(N-acetylglucosamine)-L-alanyl-D-isoglutaminyl-L-lysyl-D-alanyl-D-alanine. ATP + Undecaprenyl-diphospho-N-acetylmuramoyl-(N-acetylglucosamine)-L-alanyl-gamma-D-glutamyl-L-lysyl-D-alanyl-D-alanine + Ammonia <=> ADP + Orthophosphate + Undecaprenyl-diphospho-N-acetylmuramoyl-(N-acetylglucosamine)-L-alanyl-D-isoglutaminyl-L-lysyl-D-alanyl-D-alanine (R05030, EC 6.3.5.13). Catalysed by lipid II isoglutaminyl synthase (glutamine-hydrolysing): STP_0949; lipid II isoglutaminyl synthase (glutamine-hydrolysing): STP_0948.
* Undecaprenyl-diphospho-N-acetylmuramoyl-(N-acetylglucosamine)-L-alanyl-gamma-D-glutamyl-L-lysyl-D-alanyl-D-alanine => Undecaprenyl-diphospho-N-acetylmuramoyl-(N-acetylglucosamine)-L-alanyl-gamma-D-glutamyl-L-lysyl-(L-alanyl)-D-alanyl-D-alanine. L-Alanyl-tRNA + Undecaprenyl-diphospho-N-acetylmuramoyl-(N-acetylglucosamine)-L-alanyl-gamma-D-glutamyl-L-lysyl-D-alanyl-D-alanine <=> tRNA(Ala) + Undecaprenyl-diphospho-N-acetylmuramoyl-(N-acetylglucosamine)-L-alanyl-gamma-D-glutamyl-L-lysyl-(L-alanyl)-D-alanyl-D-alanine (R08779, EC 2.3.2.10). Catalysed by serine/alanine adding enzyme: STP_0096, murM (STP_0414).
* UDP-N-acetylmuramoyl-L-alanyl-gamma-D-glutamyl-meso-2,6-diaminopimelate + D-Alanyl-D-alanine => UDP-N-acetylmuramoyl-L-alanyl-D-glutamyl-6-carboxy-L-lysyl-D-alanyl-D-alanine. ATP + UDP-N-acetylmuramoyl-L-alanyl-gamma-D-glutamyl-meso-2,6-diaminopimelate + D-Alanyl-D-alanine <=> ADP + Orthophosphate + UDP-N-acetylmuramoyl-L-alanyl-D-glutamyl-6-carboxy-L-lysyl-D-alanyl-D-alanine (R04617, EC 6.3.2.10). Catalysed by UDP-N-acetylmuramoyl-tripeptide--D-alanyl-D-alanine ligase: murF.
* UDP-N-acetylmuramoyl-L-alanyl-D-glutamyl-6-carboxy-L-lysyl-D-alanyl-D-alanine + di-trans,poly-cis-Undecaprenyl phosphate => Undecaprenyl-diphospho-N-acetylmuramoyl-L-alanyl-D-glutamyl-meso-2,6-diaminopimeloyl-D-alanyl-D-alanine. UDP-N-acetylmuramoyl-L-alanyl-D-glutamyl-6-carboxy-L-lysyl-D-alanyl-D-alanine + di-trans,poly-cis-Undecaprenyl phosphate <=> UMP + Undecaprenyl-diphospho-N-acetylmuramoyl-L-alanyl-D-glutamyl-meso-2,6-diaminopimeloyl-D-alanyl-D-alanine (R05630, EC 2.7.8.13). Catalysed by phospho-N-acetylmuramoyl-pentapeptide-transferase: mraY.
* Undecaprenyl-diphospho-N-acetylmuramoyl-L-alanyl-D-glutamyl-meso-2,6-diaminopimeloyl-D-alanyl-D-alanine => Undecaprenyl-diphospho-N-acetylmuramoyl-(N-acetylglucosamine)-L-alanyl-D-glutamyl-meso-2,6-diaminopimeloyl-D-alanyl-D-alanine. Undecaprenyl-diphospho-N-acetylmuramoyl-L-alanyl-D-glutamyl-meso-2,6-diaminopimeloyl-D-alanyl-D-alanine + UDP-N-acetyl-alpha-D-glucosamine <=> Undecaprenyl-diphospho-N-acetylmuramoyl-(N-acetylglucosamine)-L-alanyl-D-glutamyl-meso-2,6-diaminopimeloyl-D-alanyl-D-alanine + UDP (R05032, EC 2.4.1.227). Catalysed by UDP-N-acetylglucosamine--N-acetylmuramyl-(pentapeptide) pyrophosphoryl-undecaprenol N-acetylglucosamine transferase: STP_1128.
* UDP-N-acetyl-3-(1-carboxyvinyl)-D-glucosamine => UDP-N-acetylmuramate. UDP-N-acetylmuramate + NADP+ <=> UDP-N-acetyl-3-(1-carboxyvinyl)-D-glucosamine + NADPH + H+ (R03192, EC 1.3.1.98). Catalysed by UDP-N-acetylmuramate dehydrogenase: murB.
* D-Alanine <=> D-Alanyl-D-alanine. ATP + 2 D-Alanine <=> ADP + Orthophosphate + D-Alanyl-D-alanine (R01150, EC 6.3.2.4). Catalysed by D-alanine-D-alanine ligase: ddlA (STP_1091).
* di-trans,poly-cis-Undecaprenol => di-trans,poly-cis-Undecaprenyl phosphate. ATP + di-trans,poly-cis-Undecaprenol <=> ADP + di-trans,poly-cis-Undecaprenyl phosphate (R05626, EC 2.7.1.66). Catalysed by undecaprenol kinase: dgk (STP_0314).
* trans,trans-Farnesyl diphosphate => di-trans,poly-cis-Undecaprenyl diphosphate. trans,trans-Farnesyl diphosphate + 8 Isopentenyl diphosphate <=> di-trans,poly-cis-Undecaprenyl diphosphate + 8 Diphosphate (R06447, EC 2.5.1.31). Catalysed by undecaprenyl diphosphate synthase: uppS (STP_1485).
* di-trans,poly-cis-Undecaprenyl diphosphate => di-trans,poly-cis-Undecaprenyl phosphate. di-trans,poly-cis-Undecaprenyl diphosphate + H2O <=> di-trans,poly-cis-Undecaprenyl phosphate + Orthophosphate (R05627, EC 3.6.1.27). Catalysed by undecaprenyl-diphosphatase: STP_1416.

Other genes on the map
* pbp1A (STP_1253): penicillin-binding protein 1A [K05366; EC 2.4.99.28, 3.4.16.4]
* pbp2A (STP_1749): penicillin-binding protein 2a [K12555; EC 2.4.99.28, 3.4.16.4]
* STP_0411: putative cell division protein [K03588; EC 2.4.99.28]
* STP_0460: peptidoglycan biosynthesis protein [K05837; EC 2.4.99.28]
* STP_1406: D-alanyl-D-alanine carboxypeptidase [K07258; EC 3.4.16.4]
* STP_1407: D-alanyl-D-alanine carboxypeptidase [K07258; EC 3.4.16.4]
* STP_0196: D-alanyl-D-alanine carboxypeptidase [K07260; EC 3.4.17.14]
* STP_0215: carboxypeptidase [K07260; EC 3.4.17.14]
* pbp1B (STP_1616): penicillin-binding protein 1B [K03693]
* ftsI (STP_1093): cell division protein FtsI [K00687]
* pbpX (STP_0274): penicillin binding protein 2x [K12556]

Compounds on the reference map, across all species
UDP-N-acetyl-alpha-D-glucosamine; D-Alanine; trans,trans-Farnesyl diphosphate; UDP-N-acetylmuramoyl-L-alanyl-D-glutamate; D-Alanyl-D-alanine; UDP-N-acetylmuramate; UDP-N-acetylmuramoyl-L-alanine; di-trans,poly-cis-Undecaprenyl diphosphate; UDP-N-acetyl-3-(1-carboxyvinyl)-D-glucosamine; UDPMurNAc(oyl-L-Ala-D-gamma-Glu-L-Lys-D-Ala-D-Ala); MurAc(oyl-L-Ala-D-gamma-Glu-L-Lys-D-Ala-D-Ala)-diphospho-undecaprenol; UDP-N-acetylmuramoyl-L-alanyl-gamma-D-glutamyl-meso-2,6-diaminopimelate; UDP-N-acetylmuramoyl-L-alanyl-D-glutamyl-6-carboxy-L-lysyl-D-alanyl-D-alanine; UDP-N-acetylmuramoyl-L-alanyl-gamma-D-glutamyl-L-lysine; Undecaprenyl-diphospho-N-acetylmuramoyl-(N-acetylglucosamine)-L-alanyl-gamma-D-glutamyl-L-lysyl-D-alanyl-D-alanine; Undecaprenyl-diphospho-N-acetylmuramoyl-(N-acetylglucosamine)-L-alanyl-D-isoglutaminyl-L-lysyl-D-alanyl-D-alanine; Undecaprenyl-diphospho-N-acetylmuramoyl-(N-acetylglucosamine)-L-alanyl-D-isoglutaminyl-L-lysyl-(glycyl)5-D-alanyl-D-alanine; Crosslinked peptidoglycan; Undecaprenyl-diphospho-N-acetylmuramoyl-L-alanyl-D-glutamyl-meso-2,6-diaminopimeloyl-D-alanyl-D-alanine; Undecaprenyl-diphospho-N-acetylmuramoyl-(N-acetylglucosamine)-L-alanyl-D-glutamyl-meso-2,6-diaminopimeloyl-D-alanyl-D-alanine; Undecaprenyl-diphospho-N-acetylmuramoyl-(N-acetylglucosamine)-L-alanyl-D-isoglutaminyl-L-lysyl-(glycyl)-D-alanyl-D-alanine; Undecaprenyl-diphospho-N-acetylmuramoyl-(N-acetylglucosamine)-L-alanyl-D-isoglutaminyl-L-lysyl-(glycyl)3-D-alanyl-D-alanine; Undecaprenyl-diphospho-N-acetylmuramoyl-(N-acetylglucosamine)-L-alanyl-gamma-D-glutamyl-L-lysyl-(L-alanyl-L-alanyl)-D-alanyl-D-alanine; Undecaprenyl-diphospho-N-acetylmuramoyl-(N-acetylglucosamine)-L-alanyl-gamma-D-glutamyl-L-lysyl-(L-alanyl)-D-alanyl-D-alanine; di-trans,poly-cis-Undecaprenyl phosphate; di-trans,poly-cis-Undecaprenol; UDP-N-acetyl-alpha-D-muramoyl-L-alanyl-L-glutamate

The pathway described above: Peptidoglycan biosynthesis - Streptococcus parauberis
KEGG pathway stk00550
Class: Metabolism > Glycan biosynthesis and metabolism

Peptidoglycan is a macromolecule made of long aminosugar strands cross-linked by short peptides. It forms the cell wall in bacteria surrounding the cytoplasmic membrane. The glycan strands are typically comprised of repeating N-acetylglucosamine (GlcNAc) and N-acetylmuramic acid (MurNAc) disaccharides. Each MurNAc is linked to a peptide of three to five amino acid residues. Disaccharide subunits are first assembled on the cytoplasmic side of the bacterial membrane on a polyisoprenoid anchor (lipid I and II). Polymerization of disaccharide subunits by transglycosylases and cross-linking of glycan strands by transpeptidases occur on the other side of the membrane. Bacterial cell wall biosynthesis inhibitors form a major class of antibiotics.

Related pathways
* D-Amino acid metabolism; Amino sugar and nucleotide sugar metabolism; Terpenoid backbone biosynthesis
